Pathway: Ubiquitin mediated proteolysis - Neoarius graeffei (lesser salmon catfish)
KEGG pathway ngra04120
Organism: Neoarius graeffei (lesser salmon catfish) (Eukaryotes > Animals > Fishes > Siluriformes)
Genes are placed on KEGG's reference pathway by orthology. The organism may not use every step.
Class: Genetic Information Processing > Folding, sorting and degradation

[Genes]
* cdc34b (132871706): (RefSeq) cell division cycle 34 homolog (S. cerevisiae) b [K02207; EC 2.3.2.23]
* ube2r2 (132895184): (RefSeq) ubiquitin-conjugating enzyme E2 R2 isoform X1 [K02207; EC 2.3.2.23]
* 132871796: ubiquitin-large subunit ribosomal protein L40e [K02927]
* rps27a (132883481): ubiquitin-small subunit ribosomal protein S27Ae [K02977]
* skp1 (132895336): S-phase kinase-associated protein 1 [K03094]
* traf6 (132874732): (RefSeq) TNF receptor-associated factor 6 [K03175; EC 2.3.2.27]
* uba7 (132885043): (RefSeq) ubiquitin-like modifier-activating enzyme 1 [K03178; EC 6.2.1.45]
* uba1 (132896984): (RefSeq) ubiquitin-like modifier-activating enzyme 1 [K03178; EC 6.2.1.45]
* cul1b (132867219): cullin 1 [K03347]
* cul1a (132871846): cullin 1 [K03347]
* anapc1 (132889149): anaphase-promoting complex subunit 1 [K03348]
* anapc2 (132875757): anaphase-promoting complex subunit 2 [K03349]
* cdc27 (132870686): anaphase-promoting complex subunit 3 [K03350]
* anapc4 (132883601): anaphase-promoting complex subunit 4 [K03351]
* anapc5 (132892717): anaphase-promoting complex subunit 5 [K03352]
* cdc16 (132891805): anaphase-promoting complex subunit 6 [K03353]
* anapc7 (132893323): anaphase-promoting complex subunit 7 [K03354]
* cdc23 (132895428): anaphase-promoting complex subunit 8 [K03355]
* anapc10 (132896118): anaphase-promoting complex subunit 10 [K03357]
* anapc11 (132884719): anaphase-promoting complex subunit 11 [K03358]
* cdc26 (132875452): anaphase-promoting complex subunit 12 [K03359]
* 132873437: F-box and WD-40 domain protein 1/11 [K03362]
* fbxw11a (132882010): F-box and WD-40 domain protein 1/11 [K03362]
* cdc20 (132871920): cell division cycle 20, cofactor of APC complex [K03363]
* 132871723: cell division cycle 20-like protein 1, cofactor of APC complex [K03364]
* fzr1b (132891264): cell division cycle 20-like protein 1, cofactor of APC complex [K03364]
* fzr1a (132893402): cell division cycle 20-like protein 1, cofactor of APC complex [K03364]
* rbx1 (132870575): (RefSeq) E3 ubiquitin-protein ligase RBX1 [K03868; EC 2.3.2.32]
* cul3b (132871564): cullin 3 [K03869]
* 132871680: cullin 3 [K03869]
* cul2 (132887103): cullin 2 [K03870]
* vhl (132885446): von Hippel-Lindau disease tumor supressor [K03871]
* elocb (132871433): elongin-C [K03872]
* elob (132868953): elongin-B [K03873]
* 132897495: elongin-B [K03873]
* skp2 (132895445): F-box and leucine-rich repeat protein 1 (S-phase kinase-associated protein 2) [K03875]
* map3k1 (132872970): (RefSeq) mitogen-activated protein kinase kinase kinase 1 [K04416; EC 2.7.11.25]
* siah1 (132887982): (RefSeq) E3 ubiquitin-protein ligase Siah1 isoform X1 [K04506; EC 2.3.2.27]
* ube2l3b (132872522): (RefSeq) ubiquitin-conjugating enzyme E2 L3b [K04552; EC 2.3.2.23]
* ube2l3a (132873011): (RefSeq) ubiquitin-conjugating enzyme E2 L3a isoform X1 [K04552; EC 2.3.2.23]
* 132873953: ubiquitin-conjugating enzyme E2 J2 [K04554; EC 2.3.2.23]
* ube2j2 (132896625): (RefSeq) ubiquitin-conjugating enzyme E2 J2 [K04554; EC 2.3.2.23]
* ube2g2 (132884681): (RefSeq) ubiquitin-conjugating enzyme E2 G2 [K04555; EC 2.3.2.23]
* prkn (132888601): (RefSeq) E3 ubiquitin-protein ligase parkin isoform X1 [K04556; EC 2.3.2.31]
* ube2ka (132868375): (RefSeq) ubiquitin-conjugating enzyme E2Ka (UBC1 homolog, yeast) isoform X1 [K04649; EC 2.3.2.23]
* ube2kb (132883192): (RefSeq) ubiquitin-conjugating enzyme E2Kb (UBC1 homolog, yeast) isoform X1 [K04649; EC 2.3.2.23]
* smurf2 (132868584): (RefSeq) E3 ubiquitin-protein ligase SMURF2 [K04678; EC 2.3.2.26]
* 132884897: E3 ubiquitin-protein ligase SMURF2-like isoform X1 [K04678; EC 2.3.2.26]
* smurf1 (132900768): (RefSeq) E3 ubiquitin-protein ligase SMURF1 isoform X1 [K04678; EC 2.3.2.26]
* socs1b (132866657): suppressor of cytokine signaling 1 [K04694]
* socs1a (132869122): suppressor of cytokine signaling 1 [K04694]
* 132868519: suppressor of cytokine signaling 3 [K04696]
* socs3b (132897780): suppressor of cytokine signaling 3 [K04696]
* pias1a (132875269): E3 SUMO-protein ligase PIAS1 [K04706; EC 2.3.2.-]
* pias1b (132888008): E3 SUMO-protein ligase PIAS1 [K04706; EC 2.3.2.-]
* cbl (132901453): (RefSeq) E3 ubiquitin-protein ligase CBL isoform X1 [K04707; EC 2.3.2.27]
* xiap (132890767): (RefSeq) E3 ubiquitin-protein ligase XIAP [K04725; EC 2.3.2.27]
* wwp2 (132891053): (RefSeq) NEDD4-like E3 ubiquitin-protein ligase WWP2 isoform X1 [K05630; EC 2.3.2.26]
* itchb (132896716): (RefSeq) itchy E3 ubiquitin protein ligase b isoform X1 [K05632; EC 2.3.2.26]
* 132887113: NEDD4-like E3 ubiquitin-protein ligase WWP1 isoform X1 [K05633; EC 2.3.2.26]
* mdm2 (132870216): (RefSeq) E3 ubiquitin-protein ligase Mdm2 [K06643; EC 2.3.2.27]
* ube2c (132884407): (RefSeq) ubiquitin-conjugating enzyme E2 C [K06688; EC 2.3.2.23]
* ube2d2l (132868294): (RefSeq) ubiquitin-conjugating enzyme E2D 2 (UBC4/5 homolog, yeast), like [K06689; EC 2.3.2.23]
* ube2d2 (132882056): (RefSeq) ubiquitin-conjugating enzyme E2 D2 [K06689; EC 2.3.2.23]
* ube2d3 (132889301): (RefSeq) ubiquitin-conjugating enzyme E2 D3 isoform X1 [K06689; EC 2.3.2.23]
* ube2d4 (132892803): (RefSeq) ubiquitin-conjugating enzyme E2 D4 isoform X1 [K06689; EC 2.3.2.23]
* ube2d1a (132893756): (RefSeq) ubiquitin-conjugating enzyme E2 D1a [K06689; EC 2.3.2.23]
* ube2d1b (132898151): (RefSeq) ubiquitin-conjugating enzyme E2 D1b [K06689; EC 2.3.2.23]
* rhobtb4 (132872394): Rho-related BTB domain-containing protein 1/2 [K07868]
* 132892867: Rho-related BTB domain-containing protein 1/2 [K07868]
* rhobtb1 (132898159): Rho-related BTB domain-containing protein 1/2 [K07868]
* mid1 (132866136): (RefSeq) E3 ubiquitin-protein ligase Midline-1 isoform X1 [K08285; EC 2.3.2.27]
* ubb (132876020): ubiquitin B/C [K08770]
* stub1 (132887238): (RefSeq) E3 ubiquitin-protein ligase CHIP [K09561; EC 2.3.2.27]
* fbxo2 (132874489): F-box protein 2 [K10099]
* cop1 (132892762): (RefSeq) E3 ubiquitin-protein ligase COP1 isoform X1 [K10143; EC 2.3.2.27]
* rchy1 (132872709): (RefSeq) RING finger and CHY zinc finger domain-containing protein 1 [K10144; EC 2.3.2.27]
* fbxw7 (132883453): F-box and WD-40 domain protein 7 [K10260]
* fbxw8 (132872550): F-box and WD-40 domain protein 8 [K10264]
* klhl13 (132876171): kelch-like protein 9/13 [K10447]
* si:rp71-68n21.9 (132891721): kelch-like protein 9/13 [K10447]
* keap1b (132884864): kelch-like protein 19 [K10456]
* keap1a (132891660): kelch-like protein 19 [K10456]
* ercc8 (132893306): DNA excision repair protein ERCC-8 [K10570]
* det1 (132891037): de-etiolated-1 [K10571]
* 132866151: ubiquitin-conjugating enzyme E2 A-like isoform X1 [K10573; EC 2.3.2.23]
* ube2a (132890671): (RefSeq) ubiquitin-conjugating enzyme E2 A [K10573; EC 2.3.2.23]
* 132892099: ubiquitin-conjugating enzyme E2 A-like isoform X1 [K10573; EC 2.3.2.23]
* 132895302: ubiquitin-conjugating enzyme E2 B isoform X1 [K10574; EC 2.3.2.23]
* ube2g1a (132876089): (RefSeq) ubiquitin-conjugating enzyme E2 G1a [K10575; EC 2.3.2.23]
* ube2g1b (132895163): (RefSeq) ubiquitin-conjugating enzyme E2G 1b [K10575; EC 2.3.2.23]
* ube2h (132870235): (RefSeq) ubiquitin-conjugating enzyme E2 H [K10576; EC 2.3.2.23]
* ube2ib (132886464): ubiquitin-conjugating enzyme E2 I [K10577]
* ube2ia (132900819): ubiquitin-conjugating enzyme E2 I [K10577]
* ube2m (132900314): (RefSeq) NEDD8-conjugating enzyme Ubc12 [K10579; EC 2.3.2.34]
* ube2na (132887940): (RefSeq) ubiquitin-conjugating enzyme E2Na [K10580; EC 2.3.2.23]
* ube2o (132884320): (RefSeq) (E3-independent) E2 ubiquitin-conjugating enzyme [K10581; EC 2.3.2.24]
* ube2ql1 (132870810): (RefSeq) ubiquitin-conjugating enzyme E2Q-like protein 1 [K10582; EC 2.3.2.23]
* ube2q2 (132881815): (RefSeq) ubiquitin-conjugating enzyme E2 Q2 isoform X1 [K10582; EC 2.3.2.23]
* ube2q1 (132887744): (RefSeq) ubiquitin-conjugating enzyme E2 Q1 isoform X1 [K10582; EC 2.3.2.23]
* ube2s (132886703): (RefSeq) ubiquitin-conjugating enzyme E2 S isoform X1 [K10583; EC 2.3.2.23]
* ube2z (132868682): (RefSeq) ubiquitin-conjugating enzyme E2 Z [K10585; EC 2.3.2.23]
* birc6 (132894024): (RefSeq) baculoviral IAP repeat-containing protein 6 isoform X1 [K10586; EC 2.3.2.23]
* ube3a (132885472): (RefSeq) ubiquitin-protein ligase E3A [K10587; EC 2.3.2.26]
* ube3b (132872755): (RefSeq) ubiquitin-protein ligase E3B [K10588; EC 2.3.2.26]
* ube3c (132882029): (RefSeq) ubiquitin-protein ligase E3C isoform X1 [K10589; EC 2.3.2.26]
* trip12 (132887839): (RefSeq) E3 ubiquitin-protein ligase TRIP12 [K10590; EC 2.3.2.26]
* nedd4a (132888168): (RefSeq) E3 ubiquitin-protein ligase NEDD4-like isoform X1 [K10591; EC 2.3.2.26]
* huwe1 (132897121): (RefSeq) E3 ubiquitin-protein ligase HUWE1 isoform X1 [K10592; EC 2.3.2.26]
* ubr5 (132867414): (RefSeq) E3 ubiquitin-protein ligase UBR5 isoform X1 [K10593; EC 2.3.2.26]
* 132895123: probable E3 ubiquitin-protein ligase HERC1 isoform X1 [K10594; EC 2.3.2.26]
* herc1 (132899108): (RefSeq) probable E3 ubiquitin-protein ligase HERC1 isoform X1 [K10594; EC 2.3.2.26]
* herc2 (132885481): (RefSeq) E3 ubiquitin-protein ligase HERC2 isoform X1 [K10595; EC 2.3.2.26]
* ube4a (132901459): (RefSeq) ubiquitin conjugation factor E4 A isoform X1 [K10596; EC 2.3.2.27]
* ube4b (132897075): (RefSeq) ubiquitin conjugation factor E4 B isoform X1 [K10597; EC 2.3.2.27]
* ppil2 (132872529): (RefSeq) RING-type E3 ubiquitin-protein ligase PPIL2 [K10598; EC 5.2.1.8]
* prpf19 (132890514): (RefSeq) pre-mRNA-processing factor 19 [K10599; EC 2.3.2.27]
* ubox5 (132893080): (RefSeq) RING finger protein 37 isoform X1 [K10600; EC 2.3.2.27]
* syvn1 (132890780): (RefSeq) E3 ubiquitin-protein ligase synoviolin isoform X1 [K10601; EC 2.3.2.27]
* 132868026: E3 ubiquitin-protein ligase NHLRC1-like [K10602; EC 2.3.2.27]
* aire (132864811): autoimmune regulator [K10603]
* mgrn1a (132898225): (RefSeq) probable E3 ubiquitin-protein ligase MGRN1 isoform X1 [K10604; EC 2.3.2.27]
* mgrn1b (132900829): (RefSeq) E3 ubiquitin-protein ligase MGRN1b isoform X1 [K10604; EC 2.3.2.27]
* fancl (132889496): (RefSeq) E3 ubiquitin-protein ligase FANCL [K10606; EC 2.3.2.27]
* trim32 (132875499): (RefSeq) E3 ubiquitin-protein ligase TRIM32 [K10607; EC 2.3.2.27]
* trim37 (132873681): (RefSeq) E3 ubiquitin-protein ligase TRIM37 isoform X1 [K10608; EC 2.3.2.27]
* cul4a (132866092): cullin 4 [K10609]
* cul4b (132890644): cullin 4 [K10609]
* ddb1 (132887684): DNA damage-binding protein 1 [K10610]
* rnf7 (132887854): RING-box protein 2 [K10611]
* cul5a (132901343): cullin 5 [K10612]
* 132889714: probable E3 ubiquitin-protein ligase HERC3 isoform X1 [K10614; EC 2.3.2.26]
* sae1 (132901495): (RefSeq) SUMO-activating enzyme subunit 1 [K10684; EC 6.2.1.45]
* uba2 (132891030): (RefSeq) SUMO-activating enzyme subunit 2 isoform X1 [K10685; EC 6.2.1.45]
* uba3 (132896922): (RefSeq) NEDD8-activating enzyme E1 catalytic subunit isoform X1 [K10686; EC 6.2.1.64]
* ube2f (132865965): (RefSeq) NEDD8-conjugating enzyme UBE2F [K10687; EC 2.3.2.34]
* ube2wb (132867177): (RefSeq) probable ubiquitin-conjugating enzyme E2 W-B isoform X1 [K10688; EC 2.3.2.23, 2.3.2.25]
* ube2wa (132871431): (RefSeq) probable ubiquitin-conjugating enzyme E2 W-A isoform X1 [K10688; EC 2.3.2.23, 2.3.2.25]
* uba6 (132883246): (RefSeq) ubiquitin-like modifier-activating enzyme 6 isoform X1 [K10699; EC 6.2.1.45]
* anapc13 (132894968): anaphase-promoting complex subunit 13 [K12456]
* nedd4l (132895119): (RefSeq) E3 ubiquitin-protein ligase NEDD4-like isoform X1 [K13305; EC 2.3.2.26]
* birc2 (132895460): baculoviral IAP repeat-containing protein 2/3 [K16060]
* birc7 (132896818): baculoviral IAP repeat-containing protein 7/8 [K16061]
* pias2 (132872459): E3 SUMO-protein ligase PIAS2 [K16063; EC 2.3.2.-]
* pias4b (132871245): (RefSeq) E3 SUMO-protein ligase PIAS4b [K16065; EC 2.3.2.27]
* pias4a (132899510): (RefSeq) E3 SUMO-protein ligase PIAS4-A [K16065; EC 2.3.2.27]
* ube2e2 (132867439): (RefSeq) ubiquitin-conjugating enzyme E2 E2 [K20217; EC 2.3.2.23]
* 132870859: ubiquitin-conjugating enzyme E2 E2-like [K20217; EC 2.3.2.23]
* ube2e1 (132870860): (RefSeq) ubiquitin-conjugating enzyme E2 E1 [K20217; EC 2.3.2.23]
* ube2e3 (132891433): (RefSeq) ubiquitin-conjugating enzyme E2 E3 isoform X1 [K20217; EC 2.3.2.23]
* cblc (132886917): (RefSeq) E3 ubiquitin-protein ligase CBL-C isoform X1 [K22518; EC 2.3.2.27]
* anapc16 (132898513): anaphase-promoting complex subunit 16 [K25229]
